Pathway: Lysine degradation - Natronoglycomyces albus
KEGG pathway nav00310
Organism: Natronoglycomyces albus (Prokaryotes > Bacteria > Actinomycetota > Natronoglycomyces)
Derived from the reference map by orthology, which does not show that the pathway is active here.
Class: Metabolism > Amino acid metabolism

[Reactions]
* Crotonoyl-CoA => (S)-3-Hydroxybutanoyl-CoA. (S)-3-Hydroxybutanoyl-CoA <=> Crotonoyl-CoA + H2O (R03026, EC 4.2.1.17). Catalysed by enoyl-CoA hydratase: JQS30_01470.
* Acetoacetyl-CoA => Acetyl-CoA. 2 Acetyl-CoA <=> CoA + Acetoacetyl-CoA (R00238, EC 2.3.1.9). Catalysed by acetyl-CoA C-acetyltransferase: JQS30_03410.
* Enzyme N6-(dihydrolipoyl)lysine => Enzyme N6-(lipoyl)lysine. Enzyme N6-(dihydrolipoyl)lysine + NAD+ <=> Enzyme N6-(lipoyl)lysine + NADH + H+ (R07618, EC 1.8.1.4). Catalysed by dihydrolipoyl dehydrogenase: lpdA (JQS30_05435).
* L-Lysine <=> (3S)-3,6-Diaminohexanoate (R00461, EC 5.4.3.2). Catalysed by lysine 2,3-aminomutase: JQS30_07330.
* (3S)-3,6-Diaminohexanoate <=> (3S,5S)-3,5-Diaminohexanoate (R03275, EC 5.4.3.3). Catalysed by beta-lysine 5,6-aminomutase alpha subunit: JQS30_07340; beta-lysine 5,6-aminomutase beta subunit: JQS30_07345.
* (3S,5S)-3,5-Diaminohexanoate <=> (S)-5-Amino-3-oxohexanoic acid. (3S,5S)-3,5-Diaminohexanoate + H2O + NAD+ <=> (S)-5-Amino-3-oxohexanoic acid + Ammonia + NADH + H+ (R03349, EC 1.4.1.11). Catalysed by L-erythro-3,5-diaminohexanoate dehydrogenase: JQS30_07335.
* (S)-5-Amino-3-oxohexanoic acid => Acetoacetate + L-3-Aminobutyryl-CoA. (S)-5-Amino-3-oxohexanoic acid + Acetyl-CoA <=> L-3-Aminobutyryl-CoA + Acetoacetate (R10564, EC 2.3.1.247). Catalysed by 3-keto-5-aminohexanoate cleavage enzyme: JQS30_07325.
* L-3-Aminobutyryl-CoA => Crotonoyl-CoA. L-3-Aminobutyryl-CoA <=> Crotonoyl-CoA + Ammonia (R03030, EC 4.3.1.14). Catalysed by 3-aminobutyryl-CoA ammonia-lyase: JQS30_07350.
* L-Lysine => N6-(L-1,3-Dicarboxypropyl)-L-lysine. N6-(L-1,3-Dicarboxypropyl)-L-lysine + NAD+ + H2O <=> L-Lysine + 2-Oxoglutarate + NADH + H+ (R00715, EC 1.5.1.7). Catalysed by saccharopine dehydrogenase (NAD+, L-lysine forming): JQS30_08335.
* D-Lysine <=> (2R,5S)-2,5-Diaminohexanoate (R02852, EC 5.4.3.3). Catalysed by beta-lysine 5,6-aminomutase alpha subunit: JQS30_07340; beta-lysine 5,6-aminomutase beta subunit: JQS30_07345.
* 4-Trimethylammoniobutanal => 4-Trimethylammoniobutanoate. 4-Trimethylammoniobutanal + NAD+ + H2O <=> 4-Trimethylammoniobutanoate + NADH + H+ (R03283, EC 1.2.1.3). Catalysed by aldehyde dehydrogenase (NAD+): JQS30_02110, JQS30_16050.
